One subsystem of Path2Models BMID000000141058, a genome-scale metabolic model of Burkholderia glumae (strain BGR1): 4 reactions and 2 genes.
The model assigns no subsystems; reactions are grouped by the KEGG pathway of their KEGG reaction, so a group may be only a fragment of its pathway. Arrows are two-way because the pipeline did not curate directions.

reaction | equation | compartment | EC | gene rule | PMID
protein N6-(octanoyl)lysine:sulfur sulfurtransferase | 2 5'-deoxyadenosine + 2 L-methionine zwitterion + a [lipoyl-carrier protein] N6-lipoyl-L-lysine <-> 2 S-adenosyl-L-methionine + Protein N6-(octanoyl)lysine + 2 a sulfur acceptor | intracellular | 2.8.1.8 | bglu_1g32030 | -
octanoyl-[acp]:protein N6-octanoyltransferase | apoprotein + octanoyl-[acyl-carrier protein] <-> Protein N6-(octanoyl)lysine + holo-[acyl-carrier protein] | intracellular | 2.3.1.181 | bglu_1g32040 | -
lipoyl-[acp]:protein N6-lipoyltransferase | holo-[acyl-carrier protein] + a [lipoyl-carrier protein] N6-lipoyl-L-lysine <-> Lipoyl-[acp] + apoprotein | intracellular | 2.3.1.181 | bglu_1g32040 | -
octanoyl-[acp]:sulfur sulfurtransferase | 2 5'-deoxyadenosine + 2 L-methionine zwitterion + Lipoyl-[acp] <-> 2 S-adenosyl-L-methionine + 2 a sulfur acceptor + octanoyl-[acyl-carrier protein] | intracellular | 2.8.1.8 | bglu_1g32030 | -

Subsystem: Lipoic acid metabolism